IMP biosynthesis via de novo pathway in Pseudoalteromonas arctica

Class: Purine metabolism. Proteins placed by automatic annotation (unreviewed entries).

Sub-pathway: IMP from 5-formamido-1-(5-phospho-D-ribosyl)imidazole-4-carboxamide
Step 1 of 1: IMP cyclohydrolase (EC 3.5.4.10); phosphoribosylaminoimidazolecarboxamide formyltransferase (EC 2.1.2.3). Genes: purH (HHO47_12090, A0A7Y0DVM0)
  IMP + H2O = 5-formamido-1-(5-phospho-D-ribosyl)imidazole-4-carboxamide [RHEA:18445]
  (6R)-10-formyltetrahydrofolate + 5-amino-1-(5-phospho-beta-D-ribosyl)imidazole-4-carboxamide = 5-formamido-1-(5-phospho-D-ribosyl)imidazole-4-carboxamide + (6S)-5,6,7,8-tetrahydrofolate [RHEA:22192]

Sub-pathway: N(1)-(5-phospho-D-ribosyl)glycinamide from 5-phospho-alpha-D-ribose 1-diphosphate
Step 1 of 2: amidophosphoribosyltransferase (EC 2.4.2.14). Genes: purF (HHO47_08720, A0A7Y0HBZ3)
  5-phospho-beta-D-ribosylamine + L-glutamate + diphosphate = 5-phospho-alpha-D-ribose 1-diphosphate + L-glutamine + H2O [RHEA:14905]
Step 2 of 2: phosphoribosylamine--glycine ligase (EC 6.3.4.13). Genes: purD (HHO47_12100, A0A7Y0DU55)
  5-phospho-beta-D-ribosylamine + glycine + ATP = N(1)-(5-phospho-beta-D-ribosyl)glycinamide + ADP + phosphate + H(+) [RHEA:17453]

Sub-pathway: N(2)-formyl-N(1)-(5-phospho-D-ribosyl)glycinamide from N(1)-(5-phospho-D-ribosyl)glycinamide (10-formyl THF route)
Step 1 of 1: phosphoribosylglycinamide formyltransferase 1 (EC 2.1.2.2). Genes: purN (HHO47_06225, A0A7Y0DRY7)
  N(1)-(5-phospho-beta-D-ribosyl)glycinamide + (6R)-10-formyltetrahydrofolate = N(2)-formyl-N(1)-(5-phospho-beta-D-ribosyl)glycinamide + (6S)-5,6,7,8-tetrahydrofolate + H(+) [RHEA:15053]

Sub-pathway: 5-amino-1-(5-phospho-D-ribosyl)imidazole from N(2)-formyl-N(1)-(5-phospho-D-ribosyl)glycinamide
Step 1 of 2: phosphoribosylformylglycinamidine synthase (EC 6.3.5.3). Genes: purL (HHO47_10260, A0A7Y0HCR5)
  N(2)-formyl-N(1)-(5-phospho-beta-D-ribosyl)glycinamide + L-glutamine + ATP + H2O = 2-formamido-N(1)-(5-O-phospho-beta-D-ribosyl)acetamidine + L-glutamate + ADP + phosphate + H(+) [RHEA:17129]
Step 2 of 2: phosphoribosylformylglycinamidine cyclo-ligase (EC 6.3.3.1). Genes: purM (HHO47_06220, A0A7Y0DRZ6)
  2-formamido-N(1)-(5-O-phospho-beta-D-ribosyl)acetamidine + ATP = 5-amino-1-(5-phospho-beta-D-ribosyl)imidazole + ADP + phosphate + H(+) [RHEA:23032]

Sub-pathway: 5-amino-1-(5-phospho-D-ribosyl)imidazole-4-carboxylate from 5-amino-1-(5-phospho-D-ribosyl)imidazole (N5-CAIR route)
Step 1 of 2: 5-(carboxyamino)imidazole ribonucleotide synthase (EC 6.3.4.18). Genes: purK (HHO47_00055, A0A7Y0DPV4)
  5-amino-1-(5-phospho-beta-D-ribosyl)imidazole + hydrogencarbonate + ATP = 5-carboxyamino-1-(5-phospho-D-ribosyl)imidazole + ADP + phosphate + 2 H(+) [RHEA:19317]
Step 2 of 2: 5-(carboxyamino)imidazole ribonucleotide mutase (EC 5.4.99.18). Genes: purE (HHO47_00050, A0A7Y0DPH8)
  5-carboxyamino-1-(5-phospho-D-ribosyl)imidazole + H(+) = 5-amino-1-(5-phospho-D-ribosyl)imidazole-4-carboxylate [RHEA:13193]

Sub-pathway: 5-amino-1-(5-phospho-D-ribosyl)imidazole-4-carboxamide from 5-amino-1-(5-phospho-D-ribosyl)imidazole-4-carboxylate
Step 1 of 2: phosphoribosylaminoimidazolesuccinocarboxamide synthase (EC 6.3.2.6). Genes: purC (HHO47_12220, A0A7Y0HDX5)
  5-amino-1-(5-phospho-D-ribosyl)imidazole-4-carboxylate + L-aspartate + ATP = (2S)-2-[5-amino-1-(5-phospho-beta-D-ribosyl)imidazole-4-carboxamido]succinate + ADP + phosphate + 2 H(+) [RHEA:22628]
Step 2 of 2: adenylosuccinate lyase (EC 4.3.2.2). Genes: purB (HHO47_11845, A0A7Y0DVJ2)
  (2S)-2-[5-amino-1-(5-phospho-beta-D-ribosyl)imidazole-4-carboxamido]succinate = 5-amino-1-(5-phospho-beta-D-ribosyl)imidazole-4-carboxamide + fumarate [RHEA:23920]
  N(6)-(1,2-dicarboxyethyl)-AMP = fumarate + AMP [RHEA:16853]

Sub-pathway: formate from 10-formyl-5,6,7,8-tetrahydrofolate
Step 1 of 1: formyltetrahydrofolate deformylase (EC 3.5.1.10). Genes: purU (HHO47_09395, A0A7Y0DST9)
  (6R)-10-formyltetrahydrofolate + H2O = (6S)-5,6,7,8-tetrahydrofolate + formate + H(+) [RHEA:19833]
